# Tyrosine metabolism - Trichophyton benhamiae
KEGG pathway abe00350
Organism: Trichophyton benhamiae (Eukaryotes > Fungi > Ascomycetes > Eurotiomycetes)
Derived from the reference map by orthology, which does not show that the pathway is active here.
Class: Metabolism > Amino acid metabolism

Tyrosine degradation, tyrosine => homogentisate (module M00044, complete in this genome):
1. L-Tyrosine => 3-(4-Hydroxyphenyl)pyruvate. L-Tyrosine + 2-Oxoglutarate <=> 3-(4-Hydroxyphenyl)pyruvate + L-Glutamate (R00734, EC 2.6.1.1, 2.6.1.5, 2.6.1.57, 2.6.1.9). Catalysed by histidinol-phosphate aminotransferase: ARB_00076; aromatic amino acid aminotransferase I / 2-aminoadipate transaminase: ARB_01306; aspartate aminotransferase, cytoplasmic: ARB_05138, ARB_04957; aspartate aminotransferase, mitochondrial: ARB_03740. Alternatively: L-Tyrosine + H2O + Oxygen <=> 3-(4-Hydroxyphenyl)pyruvate + Ammonia + Hydrogen peroxide (R00729, EC 1.4.3.2). Catalysed by L-amino-acid oxidase: ARB_03766.
2. 3-(4-Hydroxyphenyl)pyruvate => Homogentisate. 3-(4-Hydroxyphenyl)pyruvate + Oxygen <=> Homogentisate + CO2 (R02521, EC 1.13.11.27). Catalysed by 4-hydroxyphenylpyruvate dioxygenase: ARB_01938, ARB_02257.
3. Homogentisate => 4-Maleylacetoacetate. Homogentisate + Oxygen <=> 4-Maleylacetoacetate (R02519, EC 1.13.11.5). Catalysed by homogentisate 1,2-dioxygenase: ARB_01940.
4. 4-Maleylacetoacetate <=> 4-Fumarylacetoacetate (R03181, EC 5.2.1.2). Catalysed by maleylacetoacetate isomerase: ARB_01942.
5. 4-Fumarylacetoacetate => Acetoacetate + Fumarate. Acetoacetate + Fumarate <=> 4-Fumarylacetoacetate + H2O (R01364, EC 3.7.1.2). Catalysed by fumarylacetoacetase: ARB_01941.

Catecholamine biosynthesis, tyrosine => dopamine => noradrenaline => adrenaline (module M00042, partly present):
1. L-Tyrosine => 3,4-Dihydroxy-L-phenylalanine. L-Tyrosine + Oxygen <=> 3,4-Dihydroxy-L-phenylalanine + H2O (R00731, EC 1.14.18.1). Catalysed by tyrosinase: ARB_00532.
2. 3,4-Dihydroxy-L-phenylalanine => Dopamine. 3,4-Dihydroxy-L-phenylalanine <=> Dopamine + CO2 (R02080, EC 4.1.1.28). Catalysed by aromatic-L-amino-acid/L-tryptophan decarboxylase: ARB_03722.
3. Dopamine => L-Noradrenaline. Reaction R02535. No gene is listed for this step.
4. L-Noradrenaline => L-Adrenaline. Reaction R02533. No gene is listed for this step.

Further reactions:
- 5,6-Dihydroxyindole => Indole-5,6-quinone. 2 5,6-Dihydroxyindole + Oxygen <=> 2 Indole-5,6-quinone + 2 H2O (R04884, EC 1.14.18.1). Catalysed by tyrosinase: ARB_00532.
- L-Tyrosine => Tyramine. L-Tyrosine <=> Tyramine + CO2 (R00736, EC 4.1.1.28). Catalysed by aromatic-L-amino-acid/L-tryptophan decarboxylase: ARB_03722.
- Tyramine => 4-Hydroxyphenylacetaldehyde. Tyramine + H2O + Oxygen <=> 4-Hydroxyphenylacetaldehyde + Ammonia + Hydrogen peroxide (R02382, EC 1.4.3.21). Catalysed by primary-amine oxidase: ARB_04019, ARB_06355.
- 3-Fumarylpyruvate => Pyruvate + Fumarate. 3-Fumarylpyruvate + H2O <=> Fumarate + Pyruvate (R01085, EC 3.7.1.5). Catalysed by acylpyruvate hydrolase: ARB_00525.
- L-Tyrosine => Dopaquinone. 3,4-Dihydroxy-L-phenylalanine + L-Tyrosine + Oxygen <=> Dopaquinone + 3,4-Dihydroxy-L-phenylalanine + H2O (R02078, EC 1.14.18.1). Catalysed by tyrosinase: ARB_00532.
- 2,4-Dihydroxyhept-2-enedioate => Succinate semialdehyde. Succinate semialdehyde + Pyruvate <=> 2,4-Dihydroxyhept-2-enedioate (R01647, EC 4.1.2.52). Catalysed by 4-hydroxy-2-oxoheptanedioate aldolase: ARB_03679.
- Succinate semialdehyde => Succinate. Succinate semialdehyde + NAD+ + H2O <=> Succinate + NADH + H+ (R00713, EC 1.2.1.16). Catalysed by succinate-semialdehyde dehydrogenase / glutarate-semialdehyde dehydrogenase: ARB_00225.
- Succinate semialdehyde => Succinate. Succinate semialdehyde + NADP+ + H2O <=> Succinate + NADPH + H+ (R00714, EC 1.2.1.16, 1.2.1.79). Catalysed by succinate-semialdehyde dehydrogenase / glutarate-semialdehyde dehydrogenase: ARB_00225.
- Dopamine => 3,4-Dihydroxyphenylacetaldehyde. Dopamine + H2O + Oxygen <=> 3,4-Dihydroxyphenylacetaldehyde + Ammonia + Hydrogen peroxide (R04300, EC 1.4.3.21). Catalysed by primary-amine oxidase: ARB_04019, ARB_06355.
- 3,4-Dihydroxyphenylethyleneglycol <=> 3,4-Dihydroxymandelaldehyde. 3,4-Dihydroxyphenylethyleneglycol + NAD+ <=> 3,4-Dihydroxymandelaldehyde + NADH + H+ (R04880, EC 1.1.1.1). Catalysed by S-(hydroxymethyl)glutathione dehydrogenase / alcohol dehydrogenase: ARB_06379; alcohol dehydrogenase, propanol-preferring: ARB_00923.

Modules complete in this genome:
- Tyrosine degradation, tyrosine => homogentisate (M00044)
